L-lysine degradation via saccharopine pathway in Martelella mediterranea

Class: Amino-acid degradation. Proteins placed by automatic annotation (unreviewed entries).

Sub-pathway: glutaryl-CoA from L-lysine
Step 6 of 6: dihydrolipoyllysine-residue succinyltransferase (EC 2.3.1.61). Genes: EDC90_1001146 (A0A4R3NXX3)
  N(6)-[(R)-dihydrolipoyl]-L-lysyl-[protein] + succinyl-CoA = N(6)-[(R)-S(8)-succinyldihydrolipoyl]-L-lysyl-[protein] + CoA [RHEA:15213]
